Organism: Corchorus capsularis

Inferred computationally, by protein orthology, from the curated rice pathway; names of forms and residue numbers follow that pathway's proteins.

Steps:

Step 1. Aromatic-L-amino-acid decarboxylase
Reaction: L-Trp -> CO2 + tryptamine
Location: cytosol
Catalysed by: Tryptophan decarboxylase, aromatic-L-amino-acid decarboxylase activity (EC 4.1.1.28)
Where:
  L-Trp = L-tryptophan zwitterion
  Tryptophan decarboxylase = any of CCACVL1_06058, Homologues of Tryptophan decarboxylase (LOC_OS10G26110.1), CCACVL1_22631
  Homologues of Tryptophan decarboxylase (LOC_OS10G26110.1) = any of CCACVL1_24130, CCACVL1_10727, CCACVL1_24129
Leads on, in another pathway, to: Strictosidine synthase; tryptamine+H2O+O2->ammonia+indole acetaldehyde+H2O2; tryptamine+O2+NADPH->N-hydroxyl-tryptamine+H2O+NADP+

Genes (5): CCACVL1_06058, CCACVL1_10727, CCACVL1_22631, CCACVL1_24129, CCACVL1_24130

These steps make up the pathway: Hydroxycinnamic acid serotonin amides biosynthesis
Plant Reactome R-CCP-1119344; GO: obsolete serotonin biosynthetic process from L-tryptophan (GO:0006587)

Part of: Secondary metabolism